1852367.3 (emmamglass/ProbioticsAndWomensHealth): Fatty acid biosynthesis
Organism: Ihubacter massiliensis
36 reactions and 32 genes.
The model file names no subsystems; reactions are grouped by the subsystem or pathway that their identifiers have in BiGG, VMH, KEGG or MetaCyc, so a group may be only a fragment of its pathway.
The model names genes by KEGG entries, such as abut:Ami103574_09510. These are probably homologs, not this organism's own genes.

1. Acyl-Coenzyme A Ligase, EC 6.2.1.3
   CoA + Palmitate + ATP → Palmitoyl-CoA + PPi + AMP + H+  (cytosol)
   Genes: abut:Ami103574_09510 or bgm:CAL15_20670 or ruj:E5Z56_01025 or eyy:EGYY_03190 or cdy:F3K33_18190 or ipo:Ilyop_2170 or cbe:Cbei_0254 or dmt:DESME_10060 or amij:EQM06_10890 or amic:Ami3637_09670 or dalk:DSCA_45740 or cmiu:B1H56_07375

2. Fatty-Acid Synthase, EC 2.3.1.85, 2.3.1.86, 4.2.1.58
   (R)-3-Hydroxyoctanoyl-[acyl-carrier protein] ⇌ (2E)-Octenoyl-[acp] + H2O  (cytosol)
   Genes: ote:Oter_4016 or obj:EIO64_09485 or amij:EQM06_11515

3. Trans Oct-2-Enoyl-[Acp] Reductase, EC 1.3.1.9, 2.3.1.86
   NAD + Octanoyl-ACP ⇌ NADH + H+ + (2E)-Octenoyl-[acp]  (cytosol)
   Genes: amic:Ami3637_09270

4. Fatty-Acid Synthase, EC 2.3.1.85, 2.3.1.86, 4.2.1.58
   D-3-Hydroxyhexanoyl-[acp] ⇌ (2E)-Hexenoyl-[acp] + H2O  (cytosol)
   Genes: ote:Oter_4016 or obj:EIO64_09485 or amij:EQM06_11515

5. Trans Hex-2-Enoyl-[Acp]-Reductase, EC 1.3.1.9, 2.3.1.86
   NAD + Hexanoyl-ACP ⇌ NADH + H+ + (2E)-Hexenoyl-[acp]  (cytosol)
   Genes: amic:Ami3637_09270

6. Fatty-Acid Synthase, EC 2.3.1.85, 2.3.1.86, 4.2.1.58
   (R)-3-Hydroxydecanoyl-[acyl-carrier protein] ⇌ (2E)-Decenoyl-[acp] + H2O + H+  (cytosol)
   Genes: ote:Oter_4016 or obj:EIO64_09485 or amij:EQM06_11515

7. 2enoyl-acp reductase (c10:0), EC 1.3.1.9, 2.3.1.86
   NAD + Decanoyl-ACP ⇌ NADH + 2 H+ + (2E)-Decenoyl-[acp]  (cytosol)
   Genes: amic:Ami3637_09270

8. Crotonoyl-[Acyl-Carrier-Protein] Hydratase, EC 4.2.1.58
   (R)-3-Hydroxybutanoyl-[acyl-carrier protein] ⇌ But-2-enoyl-[acyl-carrier protein] + H2O  (cytosol)
   Genes: ote:Oter_4016 or obj:EIO64_09485 or amij:EQM06_11515

9. 2enoyl-acp reductase (c4:0), EC 1.3.1.9, 2.3.1.86
   NAD + Butyryl-ACP ⇌ NADH + 2 H+ + But-2-enoyl-[acyl-carrier protein]  (cytosol)
   Genes: amic:Ami3637_09270

10. Fatty-Acid Synthase, EC 2.3.1.85, 2.3.1.86, 4.2.1.58
   D-3-Hydroxydodecanoyl-[acp] ⇌ (2E)-Dodecenoyl-[acp] + H2O  (cytosol)
   Genes: ote:Oter_4016 or obj:EIO64_09485 or amij:EQM06_11515

11. Trans Dodec-2-Enoyl-[Acp] Reductase, EC 1.3.1.9, 2.3.1.86
   NAD + Dodecanoyl-ACP ⇌ NADH + 2 H+ + (2E)-Dodecenoyl-[acp]  (cytosol)
   Genes: amic:Ami3637_09270

12. Fatty-Acid Synthase, EC 2.3.1.85, 2.3.1.86, 4.2.1.59
   HMA ⇌ (2E)-Tetradecenoyl-[acp] + H2O  (cytosol)
   Genes: ote:Oter_4016 or obj:EIO64_09485 or amij:EQM06_11515

13. C-acyltransferase(decarboxylating, oxoacyl- and enoyl-reducing), EC 1.3.1.9, 2.3.1.86
   NAD + Myristoyl-ACP ⇌ NADH + 2 H+ + (2E)-Tetradecenoyl-[acp]  (cytosol)
   Genes: amic:Ami3637_09270

14. Fatty-Acid Synthase, EC 2.3.1.85, 2.3.1.86, 4.2.1.61
   R-3-hydroxypalmitoyl-acyl-carrierprotein- + 2 H+ ⇌ (2E)-Hexadecenoyl-[acp] + H2O  (cytosol)
   Genes: ote:Oter_4016 or obj:EIO64_09485 or amij:EQM06_11515

15. 2enoyl-acp reductase (c16:0), EC 1.3.1.9, 2.3.1.86
   NAD + hexadecanoyl-acp ⇌ NADH + H+ + (2E)-Hexadecenoyl-[acp]  (cytosol)
   Genes: amic:Ami3637_09270

16. Fatty-Acyl-Acp Hydrolase (N-C8:0), EC 3.1.2.-, 3.1.2.14
   H2O + Octanoyl-ACP ⇌ octanoate + H+ + ACP  (cytosol)
   Genes: rch:RUM_05690

17. 3-oxo-hexanoyl-[acyl-carrier protein] synthase, EC 2.3.1.179, 2.3.1.180, 2.3.1.41
   Butyryl-ACP + Malonyl-acyl-carrierprotein- ⇌ CO2 + 3-Oxohexanoyl-[acp] + ACP  (cytosol)
   Genes: dfi:AXF13_02840 or amij:EQM06_11520

18. 3-Hydroxyhexanoyl-[Acyl-Carrier Protein] Reductase, EC 1.1.1.100, 2.3.1.85, 2.3.1.86
   NADP + D-3-Hydroxyhexanoyl-[acp] ⇌ NADPH + 3-Oxohexanoyl-[acp]  (cytosol)
   Genes: amic:Ami3637_09280 or sol:Ssol_2412 or dwd:DSCW_59070 or halm:FCF25_12140 or dwd:DSCW_59060 or caby:Cabys_3457 or bpro:PMF13cell1_03899 or dalk:DSCA_04410 or tsg:HLK68_02760 or caba:SBC2_53280

19. 3-oxoacyl-[acyl-carrier-protein] synthase, EC 2.3.1.179, 2.3.1.180, 2.3.1.41
   Myristoyl-ACP + Malonyl-acyl-carrierprotein- ⇌ 3-oxohexadecanoyl-acp + CO2 + ACP  (cytosol)
   Genes: dfi:AXF13_02840 or amij:EQM06_11520

20. (3R)-3-Hydroxypalmitoyl-[acyl-carrier-protein]:NADP+ oxidoreductase, EC 1.1.1.100, 2.3.1.85, 2.3.1.86
   NADP + 2 H+ + R-3-hydroxypalmitoyl-acyl-carrierprotein- ⇌ NADPH + 3-oxohexadecanoyl-acp  (cytosol)
   Genes: amic:Ami3637_09280 or sol:Ssol_2412 or dwd:DSCW_59070 or halm:FCF25_12140 or dwd:DSCW_59060 or caby:Cabys_3457 or bpro:PMF13cell1_03899 or dalk:DSCA_04410 or tsg:HLK68_02760 or caba:SBC2_53280

21. 3-oxo-decanoyl-[acyl-carrier protein] synthase, EC 2.3.1.179, 2.3.1.180, 2.3.1.41
   Octanoyl-ACP + Malonyl-acyl-carrierprotein- ⇌ 3-oxodecanoyl-acp + CO2 + ACP  (cytosol)
   Genes: dfi:AXF13_02840 or amij:EQM06_11520

22. (3R)-3-Hydroxydecanoyl-[acyl-carrier-protein]:NADP+ oxidoreductase, EC 1.1.1.100, 2.3.1.85, 2.3.1.86
   NADP + (R)-3-Hydroxydecanoyl-[acyl-carrier protein] ⇌ NADPH + H+ + 3-oxodecanoyl-acp  (cytosol)
   Genes: amic:Ami3637_09280 or sol:Ssol_2412 or dwd:DSCW_59070 or halm:FCF25_12140 or dwd:DSCW_59060 or caby:Cabys_3457 or bpro:PMF13cell1_03899 or dalk:DSCA_04410 or tsg:HLK68_02760 or caba:SBC2_53280

23. Beta-Ketoacyl-Acp Synthetase, EC 2.3.1.179, 2.3.1.180, 2.3.1.41
   Dodecanoyl-ACP + Malonyl-acyl-carrierprotein- ⇌ 3-oxotetradecanoyl-acp + CO2 + ACP  (cytosol)
   Genes: dfi:AXF13_02840 or amij:EQM06_11520

24. 3-Oxo-Meristoyl-[Acyl-Carrier Protein] Reductase, EC 1.1.1.100, 2.3.1.85, 2.3.1.86
   NADP + HMA ⇌ NADPH + 3-oxotetradecanoyl-acp  (cytosol)
   Genes: amic:Ami3637_09280 or sol:Ssol_2412 or dwd:DSCW_59070 or halm:FCF25_12140 or dwd:DSCW_59060 or caby:Cabys_3457 or bpro:PMF13cell1_03899 or dalk:DSCA_04410 or tsg:HLK68_02760 or caba:SBC2_53280

25. 3-oxo-octanoyl-[acyl-carrier protein] synthase, EC 2.3.1.179, 2.3.1.180, 2.3.1.41
   Hexanoyl-ACP + H+ + Malonyl-acyl-carrierprotein- ⇌ 3-oxooctanoyl-acp + CO2 + ACP  (cytosol)
   Genes: dfi:AXF13_02840 or amij:EQM06_11520

26. (3R)-3-Hydroxyoctanoyl-[acyl-carrier-protein]:NADP+ oxidoreductase, EC 1.1.1.100, 2.3.1.85, 2.3.1.86
   NADP + (R)-3-Hydroxyoctanoyl-[acyl-carrier protein] ⇌ NADPH + H+ + 3-oxooctanoyl-acp  (cytosol)
   Genes: amic:Ami3637_09280 or sol:Ssol_2412 or dwd:DSCW_59070 or halm:FCF25_12140 or dwd:DSCW_59060 or caby:Cabys_3457 or bpro:PMF13cell1_03899 or dalk:DSCA_04410 or tsg:HLK68_02760 or caba:SBC2_53280

27. Acetoacetyl-[Acyl-Carrier Protein] Synthase, EC 2.3.1.179, 2.3.1.180, 2.3.1.41
   Acetyl-ACP + Malonyl-acyl-carrierprotein- ⇌ Acetoacetyl-ACP + CO2 + ACP  (cytosol)
   Genes: dfi:AXF13_02840 or amij:EQM06_11520

28. (3R)-3-Hydroxybutanoyl-[acyl-carrier protein]:NADP+ oxidoreductase, EC 1.1.1.100, 2.3.1.85, 2.3.1.86
   NADP + (R)-3-Hydroxybutanoyl-[acyl-carrier protein] ⇌ NADPH + Acetoacetyl-ACP  (cytosol)
   Genes: amic:Ami3637_09280 or sol:Ssol_2412 or dwd:DSCW_59070 or halm:FCF25_12140 or dwd:DSCW_59060 or caby:Cabys_3457 or bpro:PMF13cell1_03899 or dalk:DSCA_04410 or tsg:HLK68_02760 or caba:SBC2_53280

29. 3-oxo-dodecanoyl-[acyl-carrier protein] synthase, EC 2.3.1.179, 2.3.1.180, 2.3.1.41
   Decanoyl-ACP + Malonyl-acyl-carrierprotein- ⇌ 3-oxododecanoyl-acp + CO2 + ACP  (cytosol)
   Genes: dfi:AXF13_02840 or amij:EQM06_11520

30. 3-Oxo-Dodecanoyl-[Acyl-Carrier Protein] Reductase, EC 1.1.1.100, 2.3.1.85, 2.3.1.86
   NADP + D-3-Hydroxydodecanoyl-[acp] ⇌ NADPH + 3-oxododecanoyl-acp  (cytosol)
   Genes: amic:Ami3637_09280 or sol:Ssol_2412 or dwd:DSCW_59070 or halm:FCF25_12140 or dwd:DSCW_59060 or caby:Cabys_3457 or bpro:PMF13cell1_03899 or dalk:DSCA_04410 or tsg:HLK68_02760 or caba:SBC2_53280

31. 3-Oxoacyl-[Acyl-Carrier-Protein] Synthase Homolog, EC 2.3.1.-, 2.3.1.179, 2.3.1.41
   hexadecanoyl-acp + H+ + Malonyl-acyl-carrierprotein- ⇌ 3-Oxostearoyl-[acp] + CO2 + ACP  (cytosol)
   Genes: dfi:AXF13_02840 or amij:EQM06_11520

32. Fatty-Acyl-Acp Hydrolase (N-C10:0), EC 3.1.2.-, 3.1.2.14
   H2O + Decanoyl-ACP ⇌ Decanoate + H+ + ACP  (cytosol)
   Genes: rch:RUM_05690

33. 3.1.2.21-RXN, EC 3.1.2.14
   H2O + Dodecanoyl-ACP ⇌ ddca + H+ + ACP  (cytosol)
   Genes: rch:RUM_05690

34. FabD, EC 2.3.1.39, 2.3.1.85, 2.3.1.86
   Malonyl-CoA + H+ + ACP ⇌ CoA + Malonyl-acyl-carrierprotein-  (cytosol)
   Genes: amic:Ami3637_09275

35. acetyl-CoA:[acyl-carrier-protein] S-acetyltransferase, EC 2.3.1.179, 2.3.1.180, 2.3.1.38
   Acetyl-CoA + ACP ⇌ CoA + Acetyl-ACP  (cytosol)

36. ACCOACr, EC 6.4.1.2
   ATP + Acetyl-CoA + H2CO3 → ADP + Phosphate + H+ + Malonyl-CoA  (cytosol)
   Genes: dor:Desor_1196 or halm:FCF25_04490